Target: PNRC2
Organism: Homo sapiens
Evidence: text mining, prediction, high-throughput screens or automatic expansion of pathway diagrams; not curated as such by hand
Identifier: Q9NPJ4
Protein name: Proline-rich nuclear receptor coactivator 2

Text-mined or predicted regulation:
E2F4 (Transcription factor E2F4) regulates transcription of PNRC2 [PAZAR, DoRothEA confidence D; PMID 21247883]
Transcription factors without a cited paper, each regulates transcription of PNRC2: CTCF [PAZAR, DoRothEA confidence D]; CXXC4, EGR1, NFYB, SP4, STAT2, ZBED1 [ReMap, DoRothEA confidence D]; IRF2 [ARACNe-GTEx, ReMap, DoRothEA confidence C]; RFX5 [ENCODE-proximal, ReMap, DoRothEA confidence D]; TAF1, YY1 [ENCODE-proximal]